# RNA processing > RNA surveillance > mRNA deadenylation-dependent decay > mRNA decapping complex > regulatory component DCP1

Organism: Setaria viridis
Source: MapMan bin assignment (PLAZA 5.0)

Genes assigned to this bin (3):
- LOC117845557 (mRNA-decapping enzyme-like protein)
- LOC117835115 (mRNA-decapping enzyme-like protein)
- LOC117865208 (mRNA-decapping enzyme-like protein)

Identifier: 16.4.2.2.1
Parent bin: RNA processing > RNA surveillance > mRNA deadenylation-dependent decay > mRNA decapping complex
